A KEGG organism pathway
Organism: Bermanella marisrubri (Prokaryotes > Bacteria > other Gammaproteobacteria > Bermanella)
Projected from a reference pathway through KEGG orthologs, so not all of it need apply to this organism.
Only part of this genome's gene assignments is listed here.

Reactions
- L-Selenocysteine => L-Alanine + Hydrogen selenide. L-Selenocysteine + Reduced acceptor <=> Hydrogen selenide + L-Alanine + Acceptor (R03599, EC 4.4.1.16). Catalysed by cysteine desulfurase / selenocysteine lyase: HF888_03055.
- Selenate => Adenylyl selenate. ATP + Selenate <=> Diphosphate + Adenylyl selenate (R04929, EC 2.7.7.4). Catalysed by sulfate adenylyltransferase subunit 1: cysN (HF888_03285); sulfate adenylyltransferase subunit 2: cysD (HF888_03290), cysD (HF888_13700).
- Selenohomocysteine => L-Selenomethionine. Selenohomocysteine + 5-Methyltetrahydropteroyltri-L-glutamate <=> L-Selenomethionine + Tetrahydropteroyltri-L-glutamate (R09365, EC 2.1.1.13, 2.1.1.14). Catalysed by 5-methyltetrahydrofolate--homocysteine methyltransferase: metH (HF888_08790), HF888_08795; 5-methyltetrahydropteroyltriglutamate--homocysteine methyltransferase: HF888_13585.
- L-Selenomethionine => Selenomethionyl-tRNA(Met). ATP + L-Selenomethionine + tRNA(Met) <=> AMP + Diphosphate + Selenomethionyl-tRNA(Met) (R04773, EC 6.1.1.10). Catalysed by methionyl-tRNA synthetase: metG (HF888_08705).
- Selenite => Hydrogen selenide. Hydrogen selenide + 3 NADP+ + 3 H2O <=> Selenite + 3 NADPH + 5 H+ (R03596, EC 1.8.1.9). Catalysed by thioredoxin reductase (NADPH): trxB (HF888_01950).
- Methylselenic acid => Methaneselenol. 2 NADPH + 2 H+ + Methylselenic acid <=> 2 NADP+ + 2 H2O + Methaneselenol (R09372, EC 1.8.1.9). Catalysed by thioredoxin reductase (NADPH): trxB.

This pathway is Selenocompound metabolism - Bermanella marisrubri.
KEGG pathway bmar00450
Class: Metabolism > Metabolism of other amino acids
